Carbohydrate metabolism > trehalose metabolism > trehalose-6-phosphate synthase
Physcomitrium patens, MapMan bin assignment (MapMan store resource 542)

Identifier: 3.3.1
Parent bin: Carbohydrate metabolism > trehalose metabolism

Genes assigned to this bin (2):
- pp3c5_17730v3.1
- pp3c6_16450v3.1
